1-deoxy-D-xylulose 5-phosphate biosynthesis in Companilactobacillus suantsaicola

Class: Metabolic intermediate biosynthesis. Proteins placed by automatic annotation (unreviewed entries).

Other members. Genes: EGT49_11975 (A0A4Z0JFW5)
